Organism: Zea mays
Source: MapMan bin assignment (PLAZA 5.0)

D-arabinose-5-phosphate isomerase (2):
- LOC100384615 (putative arabinose 5-phosphate isomerase)
- LOC100277365 (uncharacterized LOC100277365)

Synthase (1):
LOC100191165

Synthetase (1):
LOC542667

MapMan bin: Cell wall organisation > pectin > rhamnogalacturonan II > biosynthesis > 2-keto-3-deoxymanno-octulosonic acid (KDO) biosynthesis
Identifier: 21.3.3.1.2
Parent bin: Cell wall organisation > pectin > rhamnogalacturonan II > biosynthesis
Child terms with annotated genes: Cell wall organisation > pectin > rhamnogalacturonan II > biosynthesis > 2-keto-3-deoxymanno-octulosonic acid (KDO) biosynthesis > D-arabinose-5-phosphate isomerase (2); Cell wall organisation > pectin > rhamnogalacturonan II > biosynthesis > 2-keto-3-deoxymanno-octulosonic acid (KDO) biosynthesis > KDO-8-phosphate synthase (1); Cell wall organisation > pectin > rhamnogalacturonan II > biosynthesis > 2-keto-3-deoxymanno-octulosonic acid (KDO) biosynthesis > CMP-KDO synthetase (1)
